Pathway: Proteasome - Chanodichthys erythropterus (predatory carp)
KEGG pathway cery03050
Organism: Chanodichthys erythropterus (predatory carp) (Eukaryotes > Animals > Fishes > Cypriniformes)
Projected from a reference pathway through KEGG orthologs, so not all of it need apply to this organism.
Class: Genetic Information Processing > Folding, sorting and degradation

Genes:
psma1 (137015308): (RefSeq) proteasome subunit alpha type-1 [K02725; EC 3.4.25.1]
psma2a (137027944): 20S proteasome subunit alpha 2 [K02726; EC 3.4.25.1]
psma2b (137037281): 20S proteasome subunit alpha 2 [K02726; EC 3.4.25.1]
psma3 (137006912): 20S proteasome subunit alpha 7 [K02727; EC 3.4.25.1]
psma4 (137014742): 20S proteasome subunit alpha 3 [K02728; EC 3.4.25.1]
psma5 (137020997): 20S proteasome subunit alpha 5 [K02729; EC 3.4.25.1]
psma6l (137005421): 20S proteasome subunit alpha 1 [K02730; EC 3.4.25.1]
psma6a (137006489): 20S proteasome subunit alpha 1 [K02730; EC 3.4.25.1]
psma6b (137019363): 20S proteasome subunit alpha 1 [K02730; EC 3.4.25.1]
psma8 (137019413): 20S proteasome subunit alpha 4 [K02731; EC 3.4.25.1]
psmb1 (137020196): 20S proteasome subunit beta 6 [K02732; EC 3.4.25.1]
psmb2 (137001950): 20S proteasome subunit beta 4 [K02734; EC 3.4.25.1]
psmb3 (137011023): 20S proteasome subunit beta 3 [K02735; EC 3.4.25.1]
psmb4 (137037688): 20S proteasome subunit beta 7 [K02736; EC 3.4.25.1]
psmb5 (137003061): 20S proteasome subunit beta 5 [K02737; EC 3.4.25.1]
psmb6 (137009244): 20S proteasome subunit beta 1 [K02738; EC 3.4.25.1]
psmb12 (137037734): 20S proteasome subunit beta 1 [K02738; EC 3.4.25.1]
psmb7 (137012345): 20S proteasome subunit beta 2 [K02739; EC 3.4.25.1]
psmb13a (137037732): 20S proteasome subunit beta 2 [K02739; EC 3.4.25.1]
psmb10 (137037902): 20S proteasome subunit beta 2 [K02739; EC 3.4.25.1]
psmb8a (137037731): 20S proteasome subunit beta 8 [K02740; EC 3.4.25.1]
psmb9a (137037733): 20S proteasome subunit beta 9 [K02741; EC 3.4.25.1]
psmd2 (137004554): 26S proteasome regulatory subunit N1 [K03028]
psmd4b (137024875): 26S proteasome regulatory subunit N10 [K03029]
psmd4a (137037576): 26S proteasome regulatory subunit N10 [K03029]
psmd14 (137021631): (RefSeq) 26S proteasome non-ATPase regulatory subunit 14 [K03030]
psmd8 (137022569): 26S proteasome regulatory subunit N12 [K03031]
psmd1 (137027601): 26S proteasome regulatory subunit N2 [K03032]
psmd3 (137037566): 26S proteasome regulatory subunit N3 [K03033]
psmd12 (137011352): 26S proteasome regulatory subunit N5 [K03035]
psmd11b (137007939): 26S proteasome regulatory subunit N6 [K03036]
psmd11a (137017728): 26S proteasome regulatory subunit N6 [K03036]
psmd6 (137021122): 26S proteasome regulatory subunit N7 [K03037]
psmd7 (137030070): 26S proteasome regulatory subunit N8 [K03038]
psmd13 (137015035): 26S proteasome regulatory subunit N9 [K03039]
psmc2 (137024403): 26S proteasome regulatory subunit T1 [K03061]
psmc1a (137007011): 26S proteasome regulatory subunit T2 [K03062]
psmc1b (137018735): 26S proteasome regulatory subunit T2 [K03062]
137027783: 26S proteasome regulatory subunit T3 [K03063]
psmc4 (137036022): 26S proteasome regulatory subunit T3 [K03063]
psmc6 (137019358): 26S proteasome regulatory subunit T4 [K03064]
psmc3 (137030390): 26S proteasome regulatory subunit T5 [K03065]
psmc5 (137007467): 26S proteasome regulatory subunit T6 [K03066]
ifng1 (137023882): interferon gamma 1 [K04687]
adrm1 (137009834): 26S proteasome regulatory subunit N13 [K06691]
psmd9 (137030847): 26S proteasome regulatory subunit N4 [K06693]
psme1 (137014042): proteasome activator subunit 1 (PA28 alpha) [K06696]
psme2 (137007797): proteasome activator subunit 2 (PA28 beta) [K06697]
psme3 (137008266): (RefSeq) proteasome activator complex subunit 3 [K06698]
psme4b (137007331): proteasome activator subunit 4 [K06699]
psme4a (137020706): proteasome activator subunit 4 [K06699]
psmf1 (137011059): (RefSeq) proteasome inhibitor PI31 subunit [K06700]
sem1 (137037796): 26 proteasome complex subunit DSS1 [K10881]
psmb11a (137003899): 20S proteasome subunit beta 11 [K11598; EC 3.4.25.1]
psmb11b (137009448): 20S proteasome subunit beta 11 [K11598; EC 3.4.25.1]
pomp (137012872): proteasome maturation protein [K11599]
